MicroRNAs in cancer - Miniopterus natalensis (Natal long-fingered bat)
KEGG pathway mna05206
Organism: Miniopterus natalensis (Natal long-fingered bat) (Eukaryotes > Animals > Mammals > Chiroptera)
Derived from the reference map by orthology, which does not show that the pathway is active here.
Class: Human Diseases > Cancer: overview

## Genes
- WNT3A (107529919): protein Wnt-3a [K00312]
- WNT3 (107530219): proto-oncogene Wnt-3 [K00312]
- HMOX1 (107545379): heme oxygenase 1 [K00510; EC 1.14.14.18]
- DNMT1 (107533306): DNA (cytosine-5)-methyltransferase 1 isoform X1 [K00558; EC 2.1.1.37]
- PIK3CB (107532628): phosphatidylinositol 4,5-bisphosphate 3-kinase catalytic subunit beta isoform isoform X1 [K00922; EC 2.7.1.153]
- PIK3CD (107538463): phosphatidylinositol 4,5-bisphosphate 3-kinase catalytic subunit delta isoform [K00922; EC 2.7.1.153]
- PIK3CA (107541106): phosphatidylinositol 4,5-bisphosphate 3-kinase catalytic subunit alpha isoform [K00922; EC 2.7.1.153]
- PTEN (107543303): phosphatidylinositol 3,4,5-trisphosphate 3-phosphatase and dual-specificity protein phosphatase PTEN isoform X1 [K01110; EC 3.1.3.16, 3.1.3.48, 3.1.3.67]
- PLCG1 (107542131): 1-phosphatidylinositol 4,5-bisphosphate phosphodiesterase gamma-1 [K01116; EC 3.1.4.11]
- PLAU (107545793): urokinase-type plasminogen activator [K01348; EC 3.4.21.73]
- MMP9 (107530893): matrix metalloproteinase-9 [K01403; EC 3.4.24.35]
- GLS (107540656): glutaminase kidney isoform, mitochondrial isoform X1 [K01425; EC 3.5.1.2]
- GLS2 (107546205): glutaminase liver isoform, mitochondrial isoform X1 [K01425; EC 3.5.1.2]
- APC2 (107534581): adenomatous polyposis coli protein 2 [K02085]
- APC (107546495): adenomatous polyposis coli protein isoform X1 [K02085]
- CDK6 (107541691): cyclin-dependent kinase 6 [K02091; EC 2.7.11.22]
- BCL2 (107545431): apoptosis regulator Bcl-2 [K02161]
- BCL2L2 (107531703): bcl-2-like protein 2 isoform X1 [K02163]
- CASP3 (107535740): caspase-3 [K02187; EC 3.4.22.56]
- FZD3 (107537768): frizzled-3 isoform X1 [K02329]
- MCL1 (107539147): induced myeloid leukemia cell differentiation protein Mcl-1 [K02539]
- NFKB1 (107545508): nuclear factor NF-kappa-B p105 subunit isoform X1 [K02580]
- NOTCH1 (107535531): neurogenic locus notch homolog protein 1 [K02599]
- PIK3R3 (107526728): phosphatidylinositol 3-kinase regulatory subunit gamma [K02649]
- PIK3R1 (107529317): phosphatidylinositol 3-kinase regulatory subunit alpha isoform X1 [K02649]
- PIK3R2 (107535325): phosphatidylinositol 3-kinase regulatory subunit beta [K02649]
- PRKCA (107538300): protein kinase C alpha type [K02677; EC 2.7.11.13]
- HRAS (107542351): GTPase HRas isoform X1 [K02833]
- SOS2 (107525851): son of sevenless homolog 2 [K03099]
- SOS1 (107541780): son of sevenless homolog 1 isoform X1 [K03099]
- PDGFA (107543141): platelet-derived growth factor subunit A [K04359]
- EGFR (107525996): epidermal growth factor receptor isoform X1 [K04361; EC 2.7.10.1]
- PDGFRA (107532710): platelet-derived growth factor receptor alpha isoform X1 [K04363; EC 2.7.10.1]
- GRB2 (107536618): growth factor receptor-bound protein 2 isoform X1 [K04364]
- RAF1 (107534729): RAF proto-oncogene serine/threonine-protein kinase [K04366; EC 2.7.11.1]
- MAP2K1 (107533801): dual specificity mitogen-activated protein kinase kinase 1 [K04368; EC 2.7.12.2]
- MAP2K2 (107525695): dual specificity mitogen-activated protein kinase kinase 2 [K04369; EC 2.7.12.2]
- MAPK1 (107530451): mitogen-activated protein kinase 1 [K04371; EC 2.7.11.24]
- MAPK3 (107541504): LOW QUALITY PROTEIN: mitogen-activated protein kinase 3 [K04371; EC 2.7.11.24]
- MYC (107539494): myc proto-oncogene protein [K04377]
- STMN1 (107539824): stathmin [K04381]
- CRKL (107530545): crk-like protein [K04438]
- CRK (107535608): adapter molecule crk isoform X1 [K04438]
- RPS6KA5 (107531586): LOW QUALITY PROTEIN: ribosomal protein S6 kinase alpha-5 [K04445; EC 2.7.11.1]
- 107538830: LOW QUALITY PROTEIN: cellular tumor antigen p53-like [K04451]
- TP53 (107544572): cellular tumor antigen p53 [K04451]
- MAPK7 (107524519): mitogen-activated protein kinase 7 [K04464; EC 2.7.11.24]
- EP300 (107531280): histone acetyltransferase p300 [K04498; EC 2.3.1.48]
- CREBBP (107535781): CREB-binding protein isoform X1 [K04498; EC 2.3.1.48]
- CCND1 (107537434): G1/S-specific cyclin-D1 [K04503]
- RHOA (107529450): transforming protein RhoA [K04513]
- ROCK1 (107535907): rho-associated protein kinase 1 [K04514; EC 2.7.11.39]
- BMPR2 (107533955): bone morphogenetic protein receptor type-2 isoform X1 [K04671; EC 2.7.11.30]
- STAT3 (107528938): signal transducer and activator of transcription 3 isoform X1 [K04692]
- SOCS1 (107525439): suppressor of cytokine signaling 1 [K04694]
- PIM1 (107545640): serine/threonine-protein kinase pim-1 [K04702; EC 2.7.11.1]
- ATM (107541208): serine-protein kinase ATM isoform X1 [K04728; EC 2.7.11.1]
- ERBB2 (107529006): receptor tyrosine-protein kinase erbB-2 [K05083; EC 2.7.10.1]
- ERBB3 (107546211): receptor tyrosine-protein kinase erbB-3 [K05084; EC 2.7.10.1]
- PDGFRB (107535230): platelet-derived growth factor receptor beta isoform X1 [K05089; EC 2.7.10.1]
- FGFR3 (107524118): fibroblast growth factor receptor 3 [K05094; EC 2.7.10.1]
- MET (107528536): hepatocyte growth factor receptor [K05099; EC 2.7.10.1]
- VEGFA (107536886): vascular endothelial growth factor A isoform X1 [K05448]
- EFNA2 (107534535): ephrin-A2 [K05462]
- EFNA3 (107543752): ephrin-A3 isoform X1 [K05462]
- EFNA1 (107543913): ephrin-A1 [K05462]
- EFNA4 (107543917): ephrin-A4 isoform X1 [K05462]
- EFNA5 (107544183): ephrin-A5 isoform X1 [K05462]
- ABCB1 (107541752): multidrug resistance protein 1 [K05658; EC 7.6.2.2]
- ABCC1 (107524383): multidrug resistance-associated protein 1 [K05665; EC 7.6.2.3]
- PAK4 (107544471): serine/threonine-protein kinase PAK 4 [K05734; EC 2.7.11.1]
- RDX (107529991): radixin [K05762]
- PLCG2 (107524904): 1-phosphatidylinositol 4,5-bisphosphate phosphodiesterase gamma-2 [K05859; EC 3.1.4.11]
- CDC25B (107536397): M-phase inducer phosphatase 2 isoform X1 [K05866; EC 3.1.3.48]
- CDC25C (107530121): M-phase inducer phosphatase 3 isoform X1 [K05867; EC 3.1.3.48]
- HDAC2 (107540705): histone deacetylase 2 [K06067; EC 3.5.1.98]
- HDAC1 (107540819): histone deacetylase 1 [K06067; EC 3.5.1.98]
- TNC (107535445): tenascin [K06252]
- TNXB (107538944): tenascin-X [K06252]
- TNN (107543746): tenascin-N [K06252]
- TNR (107543769): tenascin-R [K06252]
- CD44 (107531981): CD44 antigen isoform X1 [K06256]
- SHC1 (107543890): SHC-transforming protein 1 isoform X1 [K06279]
- ITGA5 (107541067): integrin alpha-5 [K06484]
- ITGB3 (107530883): integrin beta-3 [K06493]
- ABL1 (107524646): tyrosine-protein kinase ABL1 isoform X1 [K06619; EC 2.7.10.2]
- E2F3 (107539632): transcription factor E2F3 isoform X1 [K06620]
- CDKN1B (107525363): cyclin-dependent kinase inhibitor 1B [K06624]
- CDKN1A (107545578): cyclin-dependent kinase inhibitor 1 [K06625]
- CCNE2 (107534117): G1/S-specific cyclin-E2 [K06626]
- CCNE1 (107535865): G1/S-specific cyclin-E1 isoform X1 [K06626]
- MDM2 (107526860): E3 ubiquitin-protein ligase Mdm2 isoform X1 [K06643; EC 2.3.2.27]
- CDC25A (107529418): M-phase inducer phosphatase 1 isoform X1 [K06645; EC 3.1.3.48]
- IRS2 (107530378): LOW QUALITY PROTEIN: insulin receptor substrate 2 [K07187]
- MTOR (107540994): serine/threonine-protein kinase mTOR [K07203; EC 2.7.11.1]
- RPTOR (107532063): regulatory-associated protein of mTOR isoform X1 [K07204]
- IKBKB (107523913): inhibitor of nuclear factor kappa-B kinase subunit beta isoform X1 [K07209; EC 2.7.11.10]
- CYP1B1 (107541766): cytochrome P450 1B1 [K07410; EC 1.14.14.1]
- CYP24A1 (107536509): 1,25-dihydroxyvitamin D(3) 24-hydroxylase, mitochondrial [K07436; EC 1.14.15.16]
- VIM (107537252): vimentin [K07606]
- KRAS (107525258): GTPase KRas [K07827]
- NRAS (107545303): GTPase NRas [K07828]
- MMP16 (107526489): matrix metalloproteinase-16 (membrane-inserted) [K07996; EC 3.4.24.-]
- EZR (107541875): ezrin [K08007]
- DDIT4 (107545800): DNA-damage-inducible transcript 4 [K08270]
- ST14 (107530512): suppressor of tumorigenicity 14 protein [K08670; EC 3.4.21.109]
- HMGA2 (107527048): high mobility group protein HMGI-C [K09283]
- HOXD10 (107533410): homeobox protein Hox-D10 [K09295]
- ZEB1 (107524408): zinc finger E-box-binding homeobox 1 [K09299]
- E2F2 (107538329): transcription factor E2F2 [K09389]
- 107545083: ras association domain-containing protein 1-like [K09850]
- MDM4 (107538663): protein Mdm4 isoform X1 [K10127]
- SERPINB5 (107545454): serpin B5 isoform X1 [K10139]
- CCNG1 (107537887): cyclin-G1 [K10145]
- TP63 (107527301): tumor protein 63 isoform X1 [K10149]
- CCND2 (107538904): G1/S-specific cyclin-D2 isoform X1 [K10151]
- TPM1 (107533720): tropomyosin alpha-1 chain [K10373]
- UBE2I (107533411): ubiquitin-conjugating enzyme E2 I [K10577]
- BRCA1 (107528909): breast cancer type 1 susceptibility protein isoform X1 [K10605; EC 2.3.2.27]
- HDAC5 (107528897): histone deacetylase 5 isoform X1 [K11406; EC 3.5.1.98]
- HDAC4 (107530035): histone deacetylase 4 [K11406; EC 3.5.1.98]
- SIRT1 (107526052): NAD-dependent protein deacetylase sirtuin-1 [K11411; EC 2.3.1.286]
- EZH2 (107523768): histone-lysine N-methyltransferase EZH2 isoform X1 [K11430; EC 2.1.1.356]
- BMI1 (107546349): polycomb group RING finger protein 4 [K11459]
- DICER1 (107528078): endoribonuclease Dicer [K11592; EC 3.1.26.-]
- PTGS2 (107546245): prostaglandin G/H synthase 2 [K11987; EC 1.14.99.1]
- TRIM71 (107526390): E3 ubiquitin-protein ligase TRIM71 [K12035; EC 2.3.2.27]
- HNRNPK (107544978): heterogeneous nuclear ribonucleoprotein K isoform X1 [K12886]
- TGFB2 (107543622): transforming growth factor beta-2 isoform X1 [K13376]
- SLC7A1 (107534365): solute carrier family 7 (cationic amino acid transporter), member 1 [K13863]
- BAK1 (107541604): bcl-2 homologous antagonist/killer [K14021]
- SLC45A3 (107538817): solute carrier family 45, member 3 [K15379]
- IRS1 (107525521): LOW QUALITY PROTEIN: insulin receptor substrate 1 [K16172]
- BCL2L11 (107539638): bcl-2-like protein 11 isoform X1 [K16341]
- THBS1 (107543012): thrombospondin-1 isoform X1 [K16857]
- PDCD4 (107536451): programmed cell death protein 4 [K16865]
- TIMP3 (107544983): metalloproteinase inhibitor 3 [K16866]
- SPRY2 (107545907): protein sprouty homolog 2 [K17383]
- PDGFB (107531241): platelet-derived growth factor subunit B [K17386]
- KIF23 (107525848): kinesin-like protein KIF23 isoform X1 [K17387]
- CDCA5 (107533578): sororin [K17390]
- IGF2BP1 (107539180): insulin-like growth factor 2 mRNA-binding protein 1 [K17391]
- DNMT3A (107534125): DNA (cytosine-5)-methyltransferase 3A [K17398; EC 2.1.1.37]
- ZFPM2 (107546009): zinc finger protein ZFPM2 [K17442]
- SHC4 (107535558): LOW QUALITY PROTEIN: SHC-transforming protein 4 [K17449]
- E2F1 (107527747): transcription factor E2F1 [K17454]
- BMF (107543018): Bcl-2-modifying factor [K17460]
- RECK (107544950): reversion-inducing-cysteine-rich protein with kazal motifs [K17461]
- PRKCE (107530341): protein kinase C epsilon type isoform X1 [K18050; EC 2.7.11.13]
- PRKCB (107544745): protein kinase C beta type [K19662; EC 2.7.11.13]
- PRKCG (107540426): protein kinase C gamma type [K19663; EC 2.7.11.13]
- NOTCH2 (107545296): neurogenic locus notch homolog protein 2 isoform X1 [K20994]
- NOTCH3 (107534276): neurogenic locus notch homolog protein 3 [K20995]
- NOTCH4 (107538942): neurogenic locus notch homolog protein 4 [K20996]
- FSCN1 (107537607): fascin [K23551]
- ZEB2 (107524577): zinc finger E-box-binding homeobox 2 [K23560]
- FOXP1 (107524038): forkhead box protein P1 [K23582]
